Organism: Digitaria exilis
Source: MapMan bin assignment (PLAZA 5.0)

Genes assigned to this bin (11):
Dexi5A01G0008250 Dexi5A01G0008260 Dexi5A01G0032450 Dexi5A01G0032460 Dexi5A01G0032470 Dexi5B01G0008760 Dexi5B01G0008770 Dexi5B01G0032610 Dexi5B01G0032630 Dexi9A01G0003000 Dexi9B01G0002740

MapMan bin: Protein homeostasis > proteolysis > protease inhibitor activities > Bowman-Birk protease inhibitor
Identifier: 19.4.6.3
Parent bin: Protein homeostasis > proteolysis > protease inhibitor activities
